MapMan bin: Protein translocation > mitochondrion > inner mitochondrion membrane TIM translocation system > phosphatase component Tim50
Species: Chlamydomonas reinhardtii
Database: MapMan bin assignment (PLAZA 5.0)
Identifier: 23.2.3.7
Parent bin: Protein translocation > mitochondrion > inner mitochondrion membrane TIM translocation system

Genes assigned to this bin (1):
- CHLRE_12g505950v5 (uncharacterized protein)
